# Pentose and glucuronate interconversions - Shewanella benthica
KEGG pathway sbk00040
Organism: Shewanella benthica (Prokaryotes > Bacteria > other Gammaproteobacteria > Shewanella)
Projected from a reference pathway through KEGG orthologs, so not all of it need apply to this organism.
Class: Metabolism > Carbohydrate metabolism

## Reactions
UDP-glucose <=> UDP-glucuronate. UDP-glucose + H2O + 2 NAD+ <=> UDP-glucuronate + 2 NADH + 2 H+ (R00286, EC 1.1.1.22). Catalysed by UDPglucose 6-dehydrogenase: ugd (SHEWBE_3504).
D-Glucose 1-phosphate => UDP-glucose. UTP + D-Glucose 1-phosphate <=> Diphosphate + UDP-glucose (R00289, EC 2.7.7.9). Catalysed by UTP--glucose-1-phosphate uridylyltransferase: galU (SHEWBE_3462), galU (SHEWBE_3509).
2,5-Dioxopentanoate => 2-Oxoglutarate. 2,5-Dioxopentanoate + NADP+ + H2O <=> 2-Oxoglutarate + NADPH + H+ (R00264, EC 1.2.1.26). Catalysed by 2,5-dioxopentanoate dehydrogenase: SHEWBE_3285.
D-Ribulose 5-phosphate <=> D-Xylulose 5-phosphate (R01529, EC 5.1.3.1). Catalysed by ribulose-phosphate 3-epimerase: rpe (SHEWBE_0884).
